Organism: Carpinus fangiana
Source: MapMan bin assignment (PLAZA 5.0)

Genes assigned to this bin (1):
- Cfa015731

MapMan bin: Multi-process regulation > ppGpp (hyperphosphorylated guanylate) signalling > ppGpp synthetase (CRSH)
Identifier: 27.13.1
Parent bin: Multi-process regulation > ppGpp (hyperphosphorylated guanylate) signalling
